Pyridoxal 5'-phosphate salvage in Chryseobacterium limigenitum

Class: Cofactor metabolism. Proteins placed by automatic annotation (unreviewed entries).

Sub-pathway: pyridoxal 5'-phosphate from pyridoxine 5'-phosphate
Step 1 of 1: pyridoxal 5'-phosphate synthase (EC 1.4.3.5). Genes: pdxH (SAMN05216324_10364, A0A1K2IJZ7)
  pyridoxine 5'-phosphate + O2 = pyridoxal 5'-phosphate + H2O2 [RHEA:15149]
  pyridoxamine 5'-phosphate + O2 + H2O = pyridoxal 5'-phosphate + H2O2 + NH4(+) [RHEA:15817]
